Pyrimidine degradation in Abyssicoccus albus S31

Genome GCF_001989575.1 (Bacilli); 5 of 7 orthologous groups present.

- SsuD, Pyrimidine monooxygenase RutA (COG2141; EC 1.14.99.46): BVH56_RS00935 (WP_077139693.1, 429 aa), BVH56_RS03305 (WP_077140093.1, 335 aa)
- PncA, Ureidoacrylate amidohydrolase (COG1335; EC 3.5.1.110): BVH56_RS07920 (WP_077140920.1, 182 aa)
- RidA, Enamine deaminase RidA (COG0251; EC 3.5.99.10): BVH56_RS08500 (WP_077141014.1, 125 aa)
- NfnB, Malonic semialdehyde reductase (COG0778; EC 1.1.1.298): BVH56_RS00160 (WP_077139549.1, 208 aa), BVH56_RS02365 (WP_077139922.1, 249 aa), BVH56_RS06855 (WP_077140731.1, 180 aa)
- UraA, Xanthine/uracil permease (COG2233): BVH56_RS05250 (WP_077140442.1, 432 aa)
Not found in this genome: YdfG (COG4221), RutF (COG1853)
